Pyruvate metabolism in Domibacillus aminovorans DSM 4337
Subsystem of EMBL GEMs Domibacillus aminovorans DSM 4337, a genome-scale metabolic model of Domibacillus aminovorans DSM 4337. It holds 10 reactions and 12 genes.
The model file names no subsystems; reactions are grouped by the subsystem or pathway that their identifiers have in BiGG, VMH, KEGG or MetaCyc, so a group may be only a fragment of its pathway.

1. Acetate kinase (ACKr), EC 2.7.2.15
   Acetate + ATP <-> Acetyl phosphate + ADP  (cytosol)
   Genes: WP_018393485.1

2. Acetyl-CoA synthetase (ACS), EC 6.2.1.1
   Acetate + ATP + CoA -> Acetyl-CoA + AMP + Diphosphate  (cytosol)
   Genes: WP_063964523.1

3. Acetaldehyde dehydrogenase (acetylating) (ACALD), EC 1.2.1.10
   Acetaldehyde + CoA + NAD+ <-> Acetyl-CoA + H+ + NADH  (cytosol)
   Genes: WP_018391978.1 or WP_018393020.1

4. Acetaldehyde dehydrogenase (ADHEr)
   Acetyl-CoA + 2 H+ + 2 NADH -> CoA + Ethanol + 2 NAD+  (cytosol)
   Genes: WP_018393020.1

5. Alcohol dehydrogenase (ethanol) (ALCD2x), EC 1.1.1.71
   Ethanol + NAD+ <-> Acetaldehyde + H+ + NADH  (cytosol)
   Genes: WP_018393020.1 or WP_018394459.1 or WP_018394731.1 or WP_063974891.1 or WP_063975565.1 or WP_082860626.1

6. Alcohol dehydrogenase  reverse rxn  acetaldehyde   ethanol (ALCD2ir), EC 1.1.1.71
   Acetaldehyde + H+ + NADH -> Ethanol + NAD+  (cytosol)
   Genes: WP_018393020.1 or WP_018394459.1 or WP_063974891.1 or WP_063975565.1

7. Succinyl-CoA:acetate CoA transferase (SUCOAACTr), EC 2.8.3.18
   Acetate + Succinyl-CoA <-> Acetyl-CoA + Succinate  (cytosol)
   Genes: WP_094777231.1

8. Aldose reductase (acetol) (ALR3)
   Acetol + H+ + NADPH -> (S)-Propane-1,2-diol + NADP+  (cytosol)

9. Lactate racemase (LacR), EC 5.1.2.1
   L-Lactate <-> D-Lactate  (cytosol)
   Genes: WP_063975577.1

10. Oxaloacetate decarboxylase (OAADC), EC 4.1.1.3
   H+ + Oxaloacetate -> CO2 + Pyruvate  (cytosol)
   Genes: WP_018392655.1

Genes: WP_018391978.1, WP_018393020.1, WP_018393485.1, WP_063964523.1, WP_018394459.1, WP_063974891.1, WP_063975565.1, WP_018394731.1, WP_082860626.1, WP_063975577.1, WP_018392655.1, WP_094777231.1